2016505.3 (emmamglass/ProbioticsAndWomensHealth): Glycine, serine and threonine metabolism
Organism: Parenemella sanctibonifatiensis
29 reactions and 43 genes.
The model file names no subsystems; reactions are grouped by the subsystem or pathway that their identifiers have in BiGG, VMH, KEGG or MetaCyc, so a group may be only a fragment of its pathway.
Gene identifiers with a prefix, such as micg:GJV80_15825, appear to be sequence matches in KEGG and can belong to other species.

- ATP + L-Aspartate ⇌ ADP + 4-Phospho-L-aspartate in the cytosol. Aspartate Kinase (EC 2.7.2.4), encoded by micg:GJV80_15825.
- NADPH + H+ + 4-Phospho-L-aspartate ⇌ L-Aspartate4-semialdehyde + NADP + Phosphate in the cytosol. Aspartate-Semialdehyde Dehydrogenase (EC 1.2.1.11), encoded by kci:CKCE_0405 or mph:MLP_48150.
- NAD + L-Homoserine ⇌ NADH + H+ + L-Aspartate4-semialdehyde in the cytosol. Homoserine Dehydrogenase (EC 1.1.1.3), encoded by mph:MLP_30370.
- NADP + L-Homoserine ⇌ NADPH + H+ + L-Aspartate4-semialdehyde in the cytosol. Homoserine Dehydrogenase (EC 1.1.1.3), encoded by mph:MLP_30370.
- L-Glutamate + L-Aspartate4-semialdehyde ⇌ 2-Oxoglutarate + L-2,4-Diaminobutyrate in the cytosol. L-2,4-diaminobutyrate:2-oxoglutarate 4-aminotransferase (EC 2.6.1.-, 2.6.1.76), encoded by thk:CCZ27_04215.
- 2-Oxoglutarate + phosphoserine ⇌ L-Glutamate + 3-Phosphonooxypyruvate in the cytosol. 3Php Transaminase (EC 2.6.1.52), encoded by tez:BKM78_05160.
- NAD + 3-Phosphoglycerate ⇌ NADH + H+ + 3-Phosphonooxypyruvate in the cytosol. Phosphoglycerate Dehydrogenase (EC 1.1.1.95), encoded by shum:STHU_38690 or tth:TT_C1209 or amyy:YIM_41185 or mka:MK0297 or jme:EEW87_003310.
- (2S)-2-acetamido-4-aminobutanoate + H2O ⇌ L-2,4-Diaminobutyrate + Acetate in the cytosol. N2-acetyl-L-2,4-diaminobutanoate amidohydrolase (EC 3.5.1.-, 3.5.1.125), encoded by csa:Csal_2731.
- Creatine + H2O → Urea + Sarcosine in the cytosol. Creatine amidinohydrolase (EC 3.5.3.3), encoded by djj:COP05_06865.
- H2O + O2 + Sarcosine → Formaldehyde + H2O2 + Glycine in the cytosol. SARCOX-RXN (EC 1.5.3.1), encoded by afu:AF_0273.
- L-Serine + Tetrahydrofolate ⇌ Glycine + 5-10-Methylenetetrahydrofolate + H2O in the cytosol. 5,10-Methylenetetrahydrofolate:glycine hydroxymethyltransferase (EC 2.1.2.1), encoded by mik:FOE78_21730.
- Acetyl-CoA + Glycine ⇌ L-2-Amino-acetoacetate + CoA in the cytosol. Acetyl-Coa:Glycine C-Acetyltransferase (EC 2.3.1.29), encoded by micg:GJV80_13795.
- NAD + L-Threonine ⇌ NADH + H+ + L-2-Amino-acetoacetate in the cytosol. L-Threonine:NAD+ oxidoreductase (EC 1.1.1.103), encoded by sen:SACE_6389.
- Lipoylprotein + Glycine + H+ ⇌ CO2 + S-Aminomethyldihydrolipoylprotein in the cytosol. Glycine-Cleavage Complex (Lipoylprotein), Mitochondrial (EC 1.4.4.2), encoded by mik:FOE78_12915.
- S-Aminomethyldihydrolipoylprotein + Tetrahydrofolate ⇌ Dihydrolipolprotein + NH3 + 5-10-Methylenetetrahydrofolate in the cytosol. S-Aminomethyldihydrolipoylprotein:(6S)-Tetrahydrofolate Aminomethyltransferase (Ammonia-Forming) (EC 2.1.2.10), encoded by mmas:MYMAC_006077 or mik:FOE78_18765.
- NAD + Dihydrolipolprotein ⇌ NADH + H+ + Lipoylprotein in the cytosol. dihydrolipoylprotein:NAD+ oxidoreductase (EC 1.8.1.4), encoded by swi:Swit_5151 or mvq:MYVA_0630 or prv:G7070_16000 or psee:FRP1_07285 or dru:Desru_3401.
- Glycerate + NAD ⇌ Hydroxypyruvate + NADH + H+ in the cytosol. D-Glycerate Dehydrogenase (EC 1.1.1.26, 1.1.1.29, 1.1.1.81), encoded by mva:Mvan_1016 or arw:MB46_09420.
- NADP + Glycerate ⇌ NADPH + H+ + Hydroxypyruvate in the cytosol. D-Glycerate Dehydrogenase (EC 1.1.1.79, 1.1.1.81), encoded by arw:MB46_09420.
- H2O + phosphoserine → Phosphate + L-Serine in the cytosol. L-O-Phosphoserine phosphohydrolase (EC 3.1.3.3), encoded by oek:FFI11_012240 or micg:GJV80_06665.
- L-Serine + Indoleglycerol phosphate ⇌ H2O + L-Tryptophan + Glyceraldehyde3-phosphate in the cytosol. Tryptophan Synthase (EC 4.2.1.20), encoded by rain:Rai3103_13450 or rain:Rai3103_13455.
- L-Serine → NH3 + Pyruvate in the cytosol. L-Serine Ammonia-Lyase (EC 4.2.1.13, 4.3.1.17, 4.3.1.19), encoded by mtua:CSH63_19600 or ars:ADJ73_01400 or mik:FOE78_21650.
- L-Homoserine + ATP → O-Phospho-L-homoserine + ADP + H+ in the cytosol. ATP:L-homoserine O-phosphotransferase (EC 2.7.1.39), encoded by tez:BKM78_01420 or tum:CBW65_21690.
- H2O + O-Phospho-L-homoserine → L-Threonine + Phosphate in the cytosol. O-Phospho-L-homoserine phospho-lyase (adding water) (EC 4.2.3.1, 4.2.99.2), encoded by cbaa:SRAA_0766.
- L-Threonine → NH3 + 2-Oxobutyrate in the cytosol. L-serine dehydratase (EC 4.3.1.19), encoded by mtua:CSH63_19600 or ars:ADJ73_01400.
- Betaine aldehyde + H2O + NAD ⇌ BET + NADH + 2 H+ in the cytosol. Betaine-Aldehyde Dehydrogenase (EC 1.2.1.8), encoded by snj:A7E77_00810 or apra:G3A50_06285 or lxy:O159_13180.
- H2O + NADP + Betaine aldehyde ⇌ NADPH + 2 H+ + BET in the cytosol. P-Cumic Alcohol:Nadp+ Oxidoreductase (EC 1.2.1.8), encoded by snj:A7E77_00810 or apra:G3A50_06285 or lxy:O159_13180.
- Homocysteine + BET → Dimethylglycine + L-Methionine in the cytosol. Trimethylaminoacetate:L-homosysteine S-methyltransferase (EC 2.1.1.5), no gene assigned.
- D-Serine → NH3 + Pyruvate in the cytosol. D-Serine Ammonia-Lyase (EC 4.3.1.18), encoded by shum:STHU_19000 or cwo:Cwoe_0666.
- Ectoine + H2O ⇌ (2S)-2-acetamido-4-aminobutanoate in the cytosol. R09800 (EC 3.5.4.44), encoded by rjg:CCGE525_32200.

Genes: mik:FOE78_21730, micg:GJV80_15825, tez:BKM78_05160, djj:COP05_06865, mva:Mvan_1016, arw:MB46_09420, csa:Csal_2731, kci:CKCE_0405, mph:MLP_48150, mmas:MYMAC_006077, mik:FOE78_18765, rain:Rai3103_13450, rain:Rai3103_13455, oek:FFI11_012240, micg:GJV80_06665, tez:BKM78_01420, tum:CBW65_21690, snj:A7E77_00810, apra:G3A50_06285, lxy:O159_13180, shum:STHU_19000, cwo:Cwoe_0666, mph:MLP_30370, afu:AF_0273, cbaa:SRAA_0766, thk:CCZ27_04215, mtua:CSH63_19600, ars:ADJ73_01400, mik:FOE78_21650, shum:STHU_38690, tth:TT_C1209, amyy:YIM_41185, mka:MK0297, jme:EEW87_003310, micg:GJV80_13795, rjg:CCGE525_32200, mik:FOE78_12915, swi:Swit_5151, mvq:MYVA_0630, prv:G7070_16000, psee:FRP1_07285, dru:Desru_3401, sen:SACE_6389